beta-Lactam resistance - Sporosarcina ureilytica
KEGG pathway surl01501
Organism: Sporosarcina ureilytica (Prokaryotes > Bacteria > Bacilli > Sporosarcina)
Genes are placed on KEGG's reference pathway by orthology. The organism may not use every step.
Class: Human Diseases > Drug resistance: antimicrobial

The beta-lactam antibiotics are the most widely used group of antibiotics, which exert their effect by interfering with the structural crosslinking of peptidoglycans in bacterial cell walls. Over the past decades, a rapid increase in the number of beta-lactam-resistant clinical isolates is observed. Bacterial resistance to beta-lactam antibiotics can be achieved by any of the following strategies: producing inactivating enzymes called beta-lactamases, altering the beta-lactam targets of penicillin-binding proteins (PBPs), reducing transport of beta-lactams into the periplasmic space via changes in porins, and using the mechanisms for exclusion of beta-lactams by way of efflux pumps. Resistance may result from intrinsic properties of organisms, through gene mutations, and through plasmid- and transposon-specified genes.

[Interactions and regulation (reference wiring, genes placed by orthology)]
beta-Lactam antibiotics inhibits BI350_11165 [mrcA], BI350_06395 [pbp1b], BI350_08185 [pbp2A], BI350_13345 [acrB] and BI350_00100 [abcA].
beta-Lactam antibiotics indirectly activates BI350_15030 [oppD].

[Genes]
BI350_15030: peptide ABC transporter ATP-binding protein [K15583]
BI350_13345: MFS transporter [K18138]
BI350_00100: multidrug ABC transporter permease [K18104; EC 7.6.2.2]
BI350_11165: hypothetical protein [K05366; EC 2.4.99.28, 3.4.16.4]
BI350_06395: peptidoglycan glycosyltransferase [K03693]
BI350_08185: penicillin-binding protein [K12555; EC 2.4.99.28, 3.4.16.4]
